EMBL GEMs Salimicrobium jeotgali MJ3: Glyoxylate Metabolism
Organism: Salimicrobium jeotgali MJ3
3 reactions and 2 genes.
The model file names no subsystems; reactions are grouped by the subsystem or pathway that their identifiers have in BiGG, VMH, KEGG or MetaCyc, so a group may be only a fragment of its pathway.

reaction | equation | compartment | EC | gene rule | PMID
GLYCK: Glycerate kinase | ATP + (R)-Glycerate -> 3-Phospho-D-glycerate + ADP + H+ | cytosol | 2.7.1.31 | WP_008587302.1 | -
GLYCLTDx: Glycolate dehydrogenase (NAD) | Glyoxylate + H+ + NADH -> Glycolate + NAD+ | cytosol | 1.1.1.79 | WP_008587273.1 | -
GLYCLTDy: Glycolate dehydrogenase (NADP) | Glyoxylate + H+ + NADPH -> Glycolate + NADP+ | cytosol | 1.1.1.79 | WP_008587273.1 | -